L-isoleucine biosynthesis in Runella defluvii

Class: Amino-acid biosynthesis. Proteins placed by automatic annotation (unreviewed entries).

Sub-pathway: 2-oxobutanoate from L-threonine
Step 1 of 1: threonine ammonia-lyase (EC 4.3.1.19). Genes: ilvA (FHS57_003080, A0A7W5ZNZ6)
  L-threonine = 2-oxobutanoate + NH4(+) [RHEA:22108]

Sub-pathway: L-isoleucine from 2-oxobutanoate
Step 1 of 4: acetolactate synthase (EC 2.2.1.6). Genes: FHS57_003073 (A0A7W5ZNW2), FHS57_003074 (A0A7W6ER14)
  2 pyruvate + H(+) = (2S)-2-acetolactate + CO2 [RHEA:25249]
Step 3 of 4: dihydroxy-acid dehydratase (EC 4.2.1.9). Genes: ilvD (FHS57_003070, A0A7W5ZLJ3)
  (2R)-2,3-dihydroxy-3-methylbutanoate = 3-methyl-2-oxobutanoate + H2O [RHEA:24809]
  (2R,3R)-2,3-dihydroxy-3-methylpentanoate = (S)-3-methyl-2-oxopentanoate + H2O [RHEA:27694]
Step 4 of 4: branched-chain-amino-acid transaminase (EC 2.6.1.42). Genes: FHS57_000184 (A0A7W5ZHZ1)
  L-valine + 2-oxoglutarate = 3-methyl-2-oxobutanoate + L-glutamate [RHEA:24813]
  L-leucine + 2-oxoglutarate = 4-methyl-2-oxopentanoate + L-glutamate [RHEA:18321]
  L-isoleucine + 2-oxoglutarate = (S)-3-methyl-2-oxopentanoate + L-glutamate [RHEA:24801]

Not placed at a step:
Other members. Genes: FHS57_003077 (A0A7W6ER44)
